Organism: Allonocardiopsis opalescens. Proteins placed by automatic annotation (unreviewed entries).

Member: N-acetylmuramic acid 6-phosphate etherase (EC 4.2.1.126). Genes: murQ (CLV72_109305, A0A2T0PVY0)
  N-acetyl-D-muramate 6-phosphate + H2O = N-acetyl-D-glucosamine 6-phosphate + (R)-lactate [RHEA:26410]

Pathway: N-acetylmuramate degradation (amino-sugar metabolism) in Allonocardiopsis opalescens.
